Coenzyme F420 biosynthesis in Thermococcus cleftensis

Class: Cofactor biosynthesis. Proteins placed by automatic annotation (unreviewed entries).

Other members. Genes: CL1_1185 (I3ZUK4)
